Pathway: Homologous recombination - Cellulophaga baltica NN016038
KEGG pathway cbal03440
Organism: Cellulophaga baltica NN016038 (Prokaryotes > Bacteria > Bacteroidota > Cellulophaga)
The steps and any description are KEGG's general ones. This genome's genes are matched to them by orthology.
Class: Genetic Information Processing > Replication and repair

Genes
- M667_04305: recombinase RecJ [K07462; EC 3.1.-.-]
- M667_03330: single-stranded DNA-binding protein [K03111]
- M667_18695: single-stranded DNA-binding protein [K03111]
- M667_01975: single-stranded DNA-binding protein [K03111]
- M667_11015: DNA recombination protein RecF [K03629]
- M667_03830: DNA recombination protein RecO [K03584]
- M667_09460: recombinase RecR [K06187]
- M667_05285: recombinase RecA [K03553]
- M667_07520: DNA polymerase I [K02335; EC 2.7.7.7]
- M667_07660: ATP-dependent DNA helicase RuvA [K03550]
- M667_07625: ATP-dependent DNA helicase RuvB [K03551; EC 5.6.2.4]
- M667_07220: crossover junction endodeoxyribonuclease RuvC [K01159; EC 3.1.21.10]
- M667_15345: ATP-dependent DNA helicase [K03655; EC 5.6.2.4]
- M667_14740: hypothetical protein [K03655; EC 5.6.2.4]
- M667_07250: transcriptional regulator [K03655; EC 5.6.2.4]
- M667_14655: DNA polymerase III subunit alpha [K02337; EC 2.7.7.7]
- M667_06980: DNA polymerase III subunit alpha [K02337; EC 2.7.7.7]
- M667_13025: DNA polymerase III subunit beta [K02338; EC 2.7.7.7]
- M667_11455: DNA polymerase III subunit gamma/tau [K02343; EC 2.7.7.7]
- M667_15435: DNA polymerase III subunit delta [K02340; EC 2.7.7.7]
- M667_05235: DNA polymerase III subunit delta' [K02341; EC 2.7.7.7]
- M667_14670: hypothetical protein [K02342; EC 2.7.7.7]
- M667_09470: DNA polymerase III subunit epsilon [K02342; EC 2.7.7.7]
- M667_13050: DNA polymerase III subunit epsilon [K02342; EC 2.7.7.7]
- M667_17595: exonuclease [K02342; EC 2.7.7.7]
- M667_00700: DNA polymerase III subunit epsilon [K02342; EC 2.7.7.7]
- M667_17925: primosomal protein N' [K04066; EC 5.6.2.4]
